Protein biosynthesis > translation initiation > Pre-Initiation Complex (PIC) module > eIF3 mRNA-to-PIC binding complex > component eIF3c
Lactuca sativa, MapMan bin assignment (PLAZA 5.0)

Identifier: 17.4.1.3.3
Parent bin: Protein biosynthesis > translation initiation > Pre-Initiation Complex (PIC) module > eIF3 mRNA-to-PIC binding complex

Genes assigned to this bin (2):
- Lsat_1_v5_gn_5_78820
- Lsat_1_v5_gn_8_99320
